L-methionine biosynthesis via salvage pathway in Cellulomonas carbonis T26

Class: Amino-acid biosynthesis. Proteins placed by automatic annotation (unreviewed entries).

Other members. Genes: N868_10610 (A0A0A0BTL0)
